Organism: Schizosaccharomyces pombe

Inferred computationally, by protein orthology, from the curated human pathway; names of forms and residue numbers follow that pathway's proteins.

Steps, following the curated links (steps without a link are placed after those that make their inputs):

1. UTP + L-glutamine + ATP + H2O => CTP + L-glutamate + ADP + phosphate + 2 H(+)
Inputs: H2O + L-Gln + UTP + ATP
Outputs: ADP + L-Glu + Pi + 2 H+ + CTP
Location: cytosol
Catalyst: CTPS tetramer, CTP synthase activity (EC 6.3.4.2)
Where:
  L-Gln = L-glutamine zwitterion
  L-Glu = L-glutamate(1-)
  CTPS tetramer = complex of 4 ura7(1-591)
References, PMID: 16820675, 16179339
Next: step 2

2. GTP + ADP => GDP + ATP
Inputs: ADP + (deoxy)nucleotide triphosphates
Outputs: ATP + (d)NDP
Location: cytosol
Catalyst: nucleoside diphosphate kinase 1A:5B heterohexamer, nucleoside diphosphate kinase activity (EC 2.7.4.6)
Where:
  (deoxy)nucleotide triphosphates = any of GTP, CTP, UTP, dATP, dGTP, dCTP, TTP, dUTP
  TTP = dTTP(4-)
  (d)NDP = any of GDP, CDP, UDP, dADP, dGDP, dCDP, TDP, dUDP
  TDP = dTDP(3-)
  nucleoside diphosphate kinase 1A:5B heterohexamer = complex of 6 NME1 (ndk1)
References, PMID: 11277919, 9488696, 12972261, 13211603, 1851158

3. GDP + ATP => GTP + ADP
Inputs: ATP + (d)NDP
Outputs: ADP + (deoxy)nucleotide diphosphates
Location: mitochondrial matrix
Catalyst: NME4 hexamer [mitochondrial inner membrane], nucleoside diphosphate kinase activity (EC 2.7.4.6)
Where:
  (deoxy)nucleotide diphosphates = any of GTP, CTP, UTP, dATP, dGTP, dCTP, TTP, dUTP
  NME4 hexamer = complex of 6 NME4 (ndk1)
References, PMID: 9488696, 10799505, 18635542

4. GTP + ADP => GDP + ATP
Inputs: ADP + (deoxy)nucleotide diphosphates
Outputs: ATP + (d)NDP
Location: mitochondrial matrix
Catalyst: NME4 hexamer [mitochondrial inner membrane], nucleoside diphosphate kinase activity (EC 2.7.4.6)
References, PMID: 9488696, 10799505, 18635542

5. GDP + ADP => GMP + ATP
Inputs: ADP + (d)GDP
Outputs: (d)GMP + ATP
Location: cytosol
Catalyst: GUK1 (SPBC1198.05), GMP kinase activity (EC 2.7.4.8)
Where:
  (d)GDP = any of GDP, dGDP
  (d)GMP = any of GMP, dGMP
  GMP = guanosine 5'-monophosphate(2-)
  dGMP = 2'-deoxyguanosine 5'-monophosphate(2-)
References, PMID: 6248551, 211390, 8663313, 177353

6. GMP + ATP => GDP + ADP
Inputs: (d)GMP + ATP
Outputs: ADP + (d)GDP
Location: cytosol
Catalyst: GUK1 (SPBC1198.05), GMP kinase activity (EC 2.7.4.8)
References, PMID: 6248551, 211390, 8663313, 177353
Follows, from another pathway: XMP + L-Glutamine + ATP + H2O => GMP + L-Glutamate + AMP + pyrophosphate
Next: step 10

7. CDP + ADP => CMP + ATP
Inputs: (d)CDP, UDP + ADP
Outputs: (d)CMP, UMP + ATP
Location: cytosol
Catalyst: CMPK1 (SPCC1795.05c), nucleoside monophosphate kinase activity (EC 2.7.4.4)
Where:
  (d)CDP, UDP = any of dCDP, CDP, UDP
  (d)CMP, UMP = any of dCMP, CMP, UMP
  dCMP = 2'-deoxycytosine 5'-monophosphate(2-)
  CMP = cytidine 5'-monophosphate(2-)
  UMP = uridine 5'-monophosphate(2-)
References, PMID: 11912132, 40615
Next: step 8

8. dCMP + H2O => dUMP + NH4+
Inputs: H2O + H+ + dCMP
Outputs: dUMP + NH4+
Location: cytosol
Catalyst: DCTD hexamer, dCMP deaminase activity (EC 3.5.4.12)
Where:
  DCTD hexamer = complex of 6 DCTD (SPBC2G2.13c)
References, PMID: 8448179, 7685356
Next: step 12

9. CMP + ATP => CDP + ADP
Inputs: (d)CMP, UMP + ATP
Outputs: (d)CDP, UDP + ADP
Location: cytosol
Catalyst: CMPK1 (SPCC1795.05c), nucleoside monophosphate kinase activity (EC 2.7.4.4)
References, PMID: 11912132, 40615
Next: step 10

10. GDP + ATP => GTP + ADP
Inputs: ATP + (d)NDP
Outputs: ADP + (deoxy)nucleotide triphosphates
Location: cytosol
Catalyst: nucleoside diphosphate kinase 1A:5B heterohexamer, nucleoside diphosphate kinase activity (EC 2.7.4.6)
References, PMID: 11277919, 9488696, 12972261, 13211603, 1851158

11. dUTP + H2O => dUMP + pyrophosphate
Inputs: H2O + dUTP
Outputs: PPi + dUMP + H+
Location: nucleoplasm
Catalyst: DUT trimer, dUTP diphosphatase activity (EC 3.6.1.23)
Where:
  DUT trimer = complex of 3 DUT-2 (SPAC644.05c)
References, PMID: 8805593, 8631816
Next: step 12

12. conversion of dUMP to dTMP
Inputs: 5,10-methylenetetrahydrofolate(2-) + dUMP
Outputs: TMP + DHF
Location: cytosol
Catalyst: TS dimer, thymidylate synthase activity (EC 2.1.1.45)
Where:
  5,10-methylenetetrahydrofolate(2-) = (6R)-5,10-methylenetetrahydrofolate(2-)
  TMP = dTMP(2-)
  DHF = dihydrofolate(2-)
  TS dimer = complex of 2 Mg2+, 2 TYMS (SPAC15E1.04)
References, PMID: 11278511, 2656695

13. AMP + ATP => 2 ADP
Inputs: (d)NMPs + ATP
Outputs: ADP + (d)NDPs
Location: cytosol
Catalyst: AK9 (SPCC1795.05c), nucleoside kinase activity
Where:
  (d)NMPs = any of AMP, dAMP, CMP, dCMP
  dAMP = 2'-deoxyadenosine 5'-monophosphate(2-)
  (d)NDPs = any of ADP, dADP, CDP, dCDP
References, PMID: 21080915, 23416111, 10215863

14. AMP + ATP => 2 ADP
Inputs: (d)NMPs + ATP
Outputs: ADP + (d)NDPs
Location: nucleoplasm
Catalyst: AK6 (fap7), nucleoside monophosphate kinase activity (EC 2.7.4.4)
References, PMID: 15630091

15. 2 ADP => AMP + ATP
Inputs: ADP + (d)NDPs
Outputs: (d)NMPs + ATP
Location: cytosol
Catalyst: AK9 (SPCC1795.05c), nucleoside kinase activity
References, PMID: 10215863

16. AMP + ATP => 2 ADP
Inputs: AMP + ATP
Outputs: 2 ADP
Location: cytosol
Catalyst: AK2 (adk1) [mitochondrial intermembrane space], AMP kinase activity (EC 2.7.4.3)
References, PMID: 6182143, 5484814

17. UTP + L-glutamine + ATP + H2O => CTP + L-glutamate + ADP + phosphate + 2 H(+)
Inputs: H2O + L-Gln + UTP + ATP
Outputs: ADP + L-Glu + Pi + 2 H+ + CTP
Location: cytosol
Catalyst: CTPS2 tetramer, CTP synthase activity (EC 6.3.4.2)
Where:
  CTPS2 tetramer = complex of 4 ura7(1-586)
References, PMID: 10899599, 16179339

18. 2 ADP => AMP + ATP
Inputs: 2 ADP
Outputs: AMP + ATP
Location: cytosol
Catalyst: AK2 (adk1) [mitochondrial intermembrane space], AMP kinase activity (EC 2.7.4.3)
References, PMID: 6182143, 5484814

19. glutathione disulfide + NADPH + H(+) => 2 glutathione + NADP(+)
Inputs: H+ + NADPH + GSSG
Outputs: NADP+ + 2 GSH
Location: cytosol
Catalyst: GSR-2:FAD dimer, glutathione-disulfide reductase (NADPH) activity (EC 1.8.1.7)
Where:
  GSSG = glutathione disulfide(2-)
  GSH = glutathionate(1-)
  GSR-2:FAD dimer = complex of 2 GSR-2 (pgr1), 2 FAD(3-)
References, PMID: 947404, 14086726
Follows, from another pathway: G6PD multimers dehydrogenate G6P; PGD decarboxylates 6-phospho-D-gluconate

20. NME1:NME3 heterohexamer phosphorylates NDPs to NTPs
Inputs: NDP(3-) + ATP
Outputs: ADP + NTP(4-)
Location: cytosol
Catalyst: NME1:NME3 heterohexamer, nucleoside diphosphate kinase activity (EC 2.7.4.6)
Where:
  NDP(3-) = nucleoside 5'-diphosphate(3-)
  NTP(4-) = nucleoside 5'-triphoshate(4-)
  NME1:NME3 heterohexamer = complex of 3 NME1 (ndk1), 3 NME3 (ndk1)
References, PMID: 11277919

Genes (10): SPAC15E1.04, SPAC644.05c, SPBC1198.05, SPBC2G2.13c, SPCC1795.05c, adk1, fap7, ndk1, pgr1, ura7

Name of the pathway: Interconversion of nucleotide di- and triphosphates
Reactome R-SPO-499943; GO: nucleobase-containing small molecule interconversion (GO:0015949)

Parent pathway: Nucleotide metabolism

References, PMID: 5940, 177353, 11008000